Vibrio cholerae SA7G
====================

Carbohydrate-active enzymes of this genome, by CAZy family (locus or protein name [GenBank protein]).
Taxonomy ID: 666
Lineage: cellular organisms; Bacteria; Pseudomonadati; Pseudomonadota; Gammaproteobacteria; Vibrionales; Vibrionaceae; Vibrio
Glycoside Hydrolases (GH) in 35 proteins; GlycosylTransferases (GT) in 32 proteins; Polysaccharide Lyases (PL) in 1 proteins; Carbohydrate Esterases (CE) in 3 proteins; Auxiliary Activitys (AA) in 2 proteins; Carbohydrate-Binding Modules (CBM) in 15 proteins

GH1
  HPY17_06470 [QKU62995.1]
GH2
  HPY17_02765 [QKU62310.1]
GH3
  HPY17_10415 (NagZ) [QKU63727.1]
GH9
  HPY17_10790 [QKU63797.1]
GH13
  HPY17_14665 [QKU64584.1]
  HPY17_18130 [QKU65156.1]
  HPY17_09610 (TreC) [QKU63576.1]
GH18
  HPY17_16775 [QKU64908.1]
GH18+CBM5
  HPY17_13670 [QKU64394.1]
  HPY17_08785 [QKU64340.1]
GH20
  HPY17_03700 [QKU62472.1]
  HPY17_10800 [QKU63799.1]
  HPY17_03295 [QKU62410.1]
GH23
  HPY17_19690 [QKU65545.1]
  HPY17_20065 [QKU65616.1]
  HPY17_10380 (SltY) [QKU63720.1]
  HPY17_11470 (MltC) [QKU63921.1]
  HPY17_09810 (MltF) [QKU63615.1]
GH23+CBM50+CBM50+CBM50
  HPY17_03205 [QKU62393.1]
GH32
  HPY17_16600 [QKU64874.1]
GH36
  HPY17_05705 [QKU62853.1]
GH73
  HPY17_03420 (FlgJ) [QKU62435.1]
GH77
  HPY17_13610 (MalQ) [QKU64383.1]
GH94
  HPY17_10805 [QKU63800.1]
GH102
  HPY17_02855 (MltA) [QKU62327.1]
GH103
  HPY17_04625 [QKU62649.1]
GH186
  HPY17_07800 [QKU63241.1]
GHnc
  HPY17_14675 [QKU64586.1]
  HPY17_04350 (MltG) [QKU62595.1]
  HPY17_09425 [QKU63546.1]
GT1
  HPY17_02055 [QKU62177.1]
GT2
  HPY17_12750 [QKU64129.1]
  HPY17_07805 (MdoH) [QKU63242.1]
  HPY17_12805 [QKU64138.1]
  HPY17_12605 [QKU64101.1]
  HPY17_12790 [QKU64135.1]
  HPY17_12690 [QKU64117.1]
GT2+GT4
  HPY17_12700 [QKU64119.1]
GT4
  HPY17_09555 [QKU63569.1]
  HPY17_12580 [QKU64096.1]
  HPY17_12600 [QKU64100.1]
  HPY17_12585 [QKU64097.1]
  HPY17_09530 [QKU64345.1]
  HPY17_12590 (fragment) [QKU64098.1]
GT4+CE4
  HPY17_12755 [QKU64130.1]
GT5
  HPY17_05535 (GlgA) [QKU62820.1]
GT9
  HPY17_12800 [QKU64137.1]
  HPY17_12810 [QKU64139.1]
  HPY17_12760 (WaaF) [QKU64131.1]
GT19
  HPY17_03160 (LpxB) [QKU62384.1]
GT26
  HPY17_09520 [QKU63563.1]
GT28
  HPY17_02465 (MurG) [QKU62255.1]
GT30
  HPY17_12770 [QKU64133.1]
GT32
  HPY17_12765 [QKU64132.1]
GT35
  HPY17_13605 [QKU64382.1]
GT51
  HPY17_10855 (MrcB) [QKU63809.1]
  HPY17_01325 [QKU62043.1]
GT107
  HPY17_12695 [QKU64118.1]
GT119
  HPY17_02460 (FtsW) [QKU62254.1]
  HPY17_09420 (MrdB) [QKU63545.1]
GT121
  HPY17_12745 [QKU64128.1]
PLnc
  HPY17_09510 [QKU63561.1]
CE9
  HPY17_09215 (NagA) [QKU63504.1]
CE11
  HPY17_02490 (LpxC) [QKU62260.1]
AA10+CBM5
  HPY17_14165 [QKU64487.1]
AA10+CBM73
  HPY17_17980 (GbpA) [QKU65130.1]
CBM5+GH18
  HPY17_17440 [QKU65033.1]
CBM5+GH19
  HPY17_10035 [QKU63658.1]
CBM41+CBM41+CBM48+GH13
  HPY17_01035 (PulA) [QKU61985.1]
CBM48+GH13
  HPY17_13615 (GlgB) [QKU64384.1]
  HPY17_18975 (GlgX) [QKU65310.1]
CBM50
  HPY17_11195 (NlpD) [QKU63868.1]
  HPY17_00170 [QKU61841.1]
  HPY17_13890 [QKU64436.1]
CBM50+CBM50+CBM50
  HPY17_12080 [QKU64016.1]